A KEGG organism pathway
Organism: Rhizobium anhuiense bv. trifolii (Prokaryotes > Bacteria > Alphaproteobacteria > Rhizobium)
Genes are placed on KEGG's reference pathway by orthology. The organism may not use every step.

[Reactions]
Urea => CO2. Urea + H2O <=> CO2 + 2 Ammonia (R00131, EC 3.5.1.5). Catalysed by urease subunit alpha: ureC (NE851_28235); urease subunit beta: NE851_28250; urease subunit gamma: NE851_28260.
Urea => Urea-1-carboxylate. ATP + Urea + HCO3- <=> ADP + Orthophosphate + Urea-1-carboxylate (R00774, EC 6.3.4.6). Catalysed by urea/guanidine carboxylase: uca (NE851_04165).
Urea-1-carboxylate => CO2. Urea-1-carboxylate + H2O <=> 2 CO2 + 2 Ammonia (R00005, EC 3.5.1.54). Catalysed by allophanate hydrolase: atzF (NE851_04160).
Urea => HCO3-. Urea + 2 H2O <=> HCO3- + 2 Ammonia (R13420, EC 3.5.1.5). Catalysed by urease subunit alpha: ureC; urease subunit beta: NE851_28250; urease subunit gamma: NE851_28260.
Hydroxyatrazine => N-Isopropylammelide. Hydroxyatrazine + H2O <=> N-Isopropylammelide + Ethylamine (R05559, EC 3.5.4.43). Catalysed by hydroxydechloroatrazine ethylaminohydrolase: NE851_06005.
Biuret => Urea-1-carboxylate. Biuret + H2O <=> Urea-1-carboxylate + Ammonia (R05563, EC 3.5.1.84). Catalysed by biuret amidohydrolase: NE851_06085.
2-Chloro-4-hydroxy-6-amino-1,3,5-triazine => Ammelide. 2-Chloro-4-hydroxy-6-amino-1,3,5-triazine + H2O <=> Ammelide + Hydrochloric acid (R06966, EC 3.5.4.43). Catalysed by hydroxydechloroatrazine ethylaminohydrolase: NE851_06005.
ATP + Guanidine + HCO3- <=> ADP + Orthophosphate + Carboxyguanidine (R13626, EC 6.3.4.26). Catalysed by urea/guanidine carboxylase: uca.
Carboxyguanidine + H2O <=> Urea-1-carboxylate + Ammonia (R13628, EC 3.5.1.140). Catalysed by carboxyguanidine deiminase: NE851_04175; carboxyguanidine deiminase: NE851_04170.
Triuret + H2O <=> 1-Carboxybiuret + Ammonia (R13636, EC 3.5.2.-). Catalysed by triuret hydrolase: NE851_06095.

Name of this pathway: Atrazine degradation - Rhizobium anhuiense bv. trifolii
KEGG pathway raw00791
Class: Metabolism > Xenobiotics biodegradation and metabolism
